Pathways in cancer - Nannospalax galili (Upper Galilee mountains blind mole rat) (part 1 of 2)
KEGG pathway ngi05200
Organism: Nannospalax galili (Upper Galilee mountains blind mole rat) (Eukaryotes > Animals > Mammals > Rodents)
Derived from the reference map by orthology, which does not show that the pathway is active here.
Class: Human Diseases > Cancer: overview

## Interactions and regulation (reference wiring, genes placed by orthology)
- Key: -> activation, -| inhibition, => induced expression, =| repressed expression, --- binding, -+- dissociation, ..> indirect effect, -/- lost interaction, ... state change.
- Testosterone -> Ar
- Dihydrotestosterone -> Ar
- the complex of Ar + Hsp90aa1 group (Hsp90aa1, Hsp90ab1, Hsp90b1, 103740779 [HSP90A], 103724966 [HSP90B]) -> Ar
- Progesterone/Flutamide/Estradiol-17beta -> Ar
- Cholesterol --- Shh
- Shh -| Ptch1
- Ptch1 -| Smo
- Smo -> Sufu
- Sufu -/- Gli1/Gli2/Gli3
- Gli1/Gli2/Gli3 => Bmp2/Bmp4; Gli1; Wnt1 group (Wnt1, Wnt2b, Wnt2, Wnt3, Wnt3a, Wnt4, Wnt5b, Wnt5a, Wnt6, Wnt7a, Wnt7b, Wnt8a, Wnt8b, Wnt9b, Wnt9a, Wnt10a, Wnt10b, Wnt11, Wnt16); Hhip; Ptch1/Ptch2
- Jag1/Jag2 -> Notch1 group (Notch1, Notch2, Notch3, Notch4)
- Notch1 group => Erbb2; Hes1/Hes5; Hey1/Heyl/Hey2; Flt4
- Dll1/Dll4/Dll3 -> Notch1 group
- Fumarate -| Egln3/Egln1/Egln2
- Egln3/Egln1/Egln2 -/- Hif1a/Epas1
- Hif1a/Epas1 => Slc2a1; Vegfa group (Vegfa, Vegfb, Pgf, Vegfd, Vegfc); Pdgfb; Tgfb1/Tgfb2/Tgfb3; Tgfa
- Hif1a/Epas1 --- Arnt/Arnt2; Ep300/Crebbp
- the complex of Elob + Eloc + Vhl + Cul2 + Rbx1 -/- Hif1a/Epas1
- Acrolein -| Keap1
- Keap1 -| Nfe2l2
- Nfe2l2 => Hmox1; Nqo1/103734703 [NQO1]; Mgst1 group (Mgst1, Mgst2, Gsto1, Gsto2, Mgst3, Gstm3, Gstm4, 103727361 [GST], 103727363 [GST], 103727364 [GST], 103727380 [GST], 103727382 [GST], 103729179 [GST], 103734295 [GST], 103734296 [GST], 103738073 [GST], 103740065 [GST], 103744353 [GST], 103744359 [GST], 103747826 [GST], 103747827 [GST], 103747828 [GST], 103747829 [GST], 103747831 [GST], 103748819 [GST], 103752502 [GST], 103752503 [GST], 103725597 [GSTP]); Txnrd3/Txnrd2/Txnrd1
- 4-Hydroxynonenal -| Keap1
- Superoxide -| Keap1
- Hydrogen peroxide -| Keap1
- Hydroperoxyl radical -| Keap1
- Hydroxyl radical -| Keap1
- Faslg -> Fas
- Fas -> Fadd
- Fadd -> Casp8
- Casp8 -> Bid
- Bid ..> 103740800 [CYC]/103751785 [CYC]
- 103740800 [CYC]/103751785 [CYC] -> Casp9
- 103740800 [CYC]/103751785 [CYC] --- Apaf1
- Casp9 -> Casp3/Casp7/103744668 [CASP3]
- Tgfb1/Tgfb2/Tgfb3 -> the complex of Tgfbr1 + Tgfbr2
- the complex of Tgfbr1 + Tgfbr2 -/- Smad2/Smad3
- Smad2/Smad3 --- Smad4
- Casp3/103744668 [CASP3] -> Dcc
- Dcc -/- the complex of Casp9 + Appl1
- the complex of Casp9 + Appl1 -/- Casp3/103744668 [CASP3]
- Kif7 --- Sufu
- Nitric oxide -| Keap1
- Bcl2l1 -| Bax; Bak1
- Bak1 -> 103740800 [CYC]/103751785 [CYC]
- Bax -> 103740800 [CYC]/103751785 [CYC]
- Pmaip1 -| Bcl2
- Bcl2 -| Bax
- Bad -| Bcl2
- Bbc3 -| Bcl2
- Bcl2l11 -| Bcl2
- Mecom -> the complex of Ctbp1/Ctbp2 + Hdac2/Hdac1
- Wnt1 group -> the complex of Fzd1 group (Fzd1, Fzd7, Fzd2, Fzd3, Fzd4, Fzd5, Fzd8, Fzd6, Fzd9, Fzd10) + Lrp6/Lrp5
- the complex of Fzd1 group + Lrp6/Lrp5 -> Dvl3/Dvl1/Dvl2
- Dvl3/Dvl1/Dvl2 -| Gsk3b
- Gsk3b -/- Ctnnb1
- Ctnnb1 -> Tcf7 group (Tcf7, Tcf7l1, Tcf7l2, Lef1)
- Tcf7 group => Birc5; Myc; Ccnd1
- F2 -> F2r group (F2r, F2rl3, Lpar1, Lpar2, Lpar3, Lpar4, Lpar5, Lpar6, Agtr1, 103737006 [AGTR1]); Cxcr4
- Agt -> F2r group; Cxcr4
- Frat1/Frat2 --- Dvl3/Dvl1/Dvl2
- Runx1/Mecom -> the complex of Ctbp1/Ctbp2 + Hdac2/Hdac1
- Prostaglandin E2 -> Ptger1 group (Ptger1, Ptger2, Ptger3, Ptger4)
- Cxcl12 -> Cxcr4
- 1-Acyl-sn-glycerol 3-phosphate -> F2r group; Cxcr4
- 103730663 [CDKN2A] -/- Mdm2
- Mdm2 -| Tp53
- Tp53 -/- Cdkn1a; Gadd45b/Gadd45a/Gadd45g; Bak1; Polk; Bax; Ddb2
- Cdkn1a -| the complex of Ccnd1/Ccnd2/Ccnd3 + Cdk4/Cdk6
- the complex of Ccnd1/Ccnd2/Ccnd3 + Cdk4/Cdk6 phosphorylates Rb1
- Rb1 -+- E2f1/E2f2/E2f3
- Col4a4 group (Col4a4, Col4a3, Col4a6, Col4a5, Col4a2, Col4a1, Lama2, Lama1, Lama5, Lama3, Lama4, Lamb1, Lamb2, Lamb3, Lamb4, Lamc1, Lamc2, Lamc3, Fn1, 103740954 [LAMA1_2]) -> the complex of Itgb1 + Itga2 group (Itga2, Itga2b, Itga3, Itga6, Itgav)
- the complex of Itgb1 + Itga2 group -> Ptk2
- Ptk2 -> Pik3cd group (Pik3cd, Pik3ca, Pik3cb, Pik3r2, Pik3r3, Pik3r1)
- Pik3cd group -> Phosphatidylinositol-3,4,5-trisphosphate
- Phosphatidylinositol-3,4,5-trisphosphate -> Akt3/Akt2/Akt1
- Akt3/Akt2/Akt1 -| Gsk3b; Casp9; Bad; Foxo1; Cdkn1b; Cdkn1a (phosphorylation)
- Akt3/Akt2/Akt1 -> Chuk/Ikbkb/Ikbkg; Mtor; Mdm2 (phosphorylation)
- Chuk/Ikbkb/Ikbkg phosphorylates Nfkbia
- Nfkbia -+- Nfkb1/Nfkb2/Rela
- Nfkb1/Nfkb2/Rela => Ptgs2; Nos2; Bcl2; Birc2 group (Birc2, Birc3, Xiap, Birc7); Bcl2l1; Traf1 group (Traf1, Traf2, Traf3, Traf4, Traf5, Traf6); Ccnd1
- Mtor -> Rps6kb2/Rps6kb1 (phosphorylation)
- Bad -| Bcl2l1
- F2 -> Bdkrb1 group (Bdkrb1, Bdkrb2, Ednra, Ednrb)
- Bdkrb1 group -> Gnaq/Gna11
- Gnaq/Gna11 -> Plcb1/Plcb3/Plcb2
- Plcb1/Plcb3/Plcb2 -> D-myo-Inositol 1,4,5-trisphosphate; Diacylglycerol; Calcium cation
- Calcium cation -> Rasgrp1 group (Rasgrp1, Rasgrp2, Rasgrp3, Rasgrp4)
- Rasgrp1 group -> Kras/Hras/Nras
- Kras/Hras/Nras -> Araf/Braf/Raf1; Pik3cd group; Rassf1; Ralgds
- Araf/Braf/Raf1 -> Map2k1/Map2k2 (phosphorylation)
- Map2k1/Map2k2 -> Mapk3/Mapk1 (phosphorylation)
- Mapk3/Mapk1 -> Jun; Fos; Myc; Ets1; Rps6ka5 (phosphorylation)
- Myc => Vegfa group; Cxcl8; Mmp2 group (Mmp2, Mmp9, 103731579 [MMP1], 103731678 [MMP1]); Ccnd1; Cdk4
- Fos => Vegfa group; Cxcl8; Mmp2 group; Ccnd1; Cdk4
- Jun => Vegfa group; Cxcl8; Mmp2 group; Ccnd1; Cdk4
- Rps6ka5 => Myc
- Ets1 => Vegfa group; Mmp2 group; Cxcl8; Ccnd1; Cdk4
- Rassf1 -/- Stk4; Ccnd1
- Ralgds -> Rala/Ralb; Rac1 group (Rac1, Rac2, Rhoa, 103743359 [RHOA])
- Rac1 group ..> Mapk8/Mapk10/Mapk9
- Rala/Ralb -> Ralbp1; Pld1/Pld2
- Pld1/Pld2 -> Phosphatidate
- Ralbp1 -| Cdc42/Rac1/Rac2
- Diacylglycerol -> Prkca/Prkcb/Prkcg; Rasgrp1 group
- Kng1 -> Bdkrb1 group
- Edn1 -> Bdkrb1 group
- Bcr/Abl1/103736271 [BCR1] -> Stat5a/Stat5b; Grb2
- Bcr/Abl1/103736271 [BCR1] -> the complex of Crk/Crkl + Cbl (phosphorylation)
- the complex of Crk/Crkl + Cbl -> Pik3cd group
- Stat5a/Stat5b => Bcl2l1; Pim1/Pim2
- Grb2 -> Sos2/Sos1
- Sos2/Sos1 -> Kras/Hras/Nras
- Pten -/- Phosphatidylinositol-3,4,5-trisphosphate
- Nkx3-1 -/- Akt3/Akt2/Akt1
- 103730663 [CDKN2A] -/- the complex of Ccnd1/Ccnd2/Ccnd3 + Cdk4/Cdk6
- Tert -> DNA
- the complex of Myc + Max -| Zbtb17
- the complex of Myc + Max => Cks2/Cks1b
- Zbtb17 => Cdkn2b
- Cdkn2b -| the complex of Ccnd1/Ccnd2/Ccnd3 + Cdk4/Cdk6
- Cks2/Cks1b -> the complex of Skp2 + Skp1/Cul1/Rbx1
- the complex of Skp2 + Skp1/Cul1/Rbx1 -| Cdkn1b
- Cdkn1b -| the complex of Cdk2 + Ccne1/Ccne2
- the complex of Cdk2 + Ccne1/Ccne2 phosphorylates Rb1
- Agt -> Bdkrb1 group
- Il2 group (Il2, Il4, Il5, Il6, Il7, Il12a, Il12b, Il13, Il15, Il23a, Epo, Ifng, 103731654 [IFNA], 103732546 [IFNA], 103736148 [IFNA], 103746653 [IFNA], 103746654 [IFNA]) -> Il2ra group (Il2ra, Il2rb, Il2rg, Il3ra, Il4r, Il5ra, Il6r, Il6st, Il7r, Il12rb1, Il12rb2, Il13ra1, Il15ra, Il23r, Epor, Ifnar2, Ifngr1, Ifngr2, 103748645 [CSF2RB], 103748646 [CSF2RB], 108490034 [IL15RA], 103736454 [IFNAR1])
- Il2ra group -> Jak1/Jak2/Jak3
- Jak1/Jak2/Jak3 -> Stat3; Stat1; Stat5a/Stat5b; Stat2/Stat4/Stat6 (phosphorylation)
- Stat3 => Vegfa group
- Stat1 => Vegfa group
- Tgfa -> Egfr
- Egfr -> Pik3cd group; Jak1/Jak2/Jak3; Plcg1/Plcg2/103725694 [PLCG2]
- Plcg1/Plcg2/103725694 [PLCG2] -> Diacylglycerol; Calcium cation
- Prkca/Prkcb/Prkcg -> Araf/Braf/Raf1; Elk1
- Prkca/Prkcb/Prkcg ..> Kras/Hras/Nras
- Calcium cation -> Prkca/Prkcb/Prkcg; Calm1 group (Calm1, Calm3, Calm2, Calml4, Calml5, Calml3, Calml6, 103729208 [CALM])
- Calm1 group -> Camk2b group (Camk2b, Camk2g, Camk2d, Camk2a)
- Camk2b group -> Kras/Hras/Nras (indirect effect)
- Pdgfa/Pdgfb -> Pdgfra/Pdgfrb
- Pdgfra/Pdgfrb -> Plcg1/Plcg2/103725694 [PLCG2]; Grb2; Pik3cd group
- Igf1/Igf2 -> Igf1r
- Igf1r -> Plcg1/Plcg2/103725694 [PLCG2]; Grb2; Pik3cd group
- Kitlg -> Kit
- Kit -> Pik3cd group; Grb2
- Flt3lg -> Flt3
- Flt3 -> Pik3cd group; Grb2
- Egf -> Egfr
- Erbb2 -> Pik3cd group; Jak1/Jak2/Jak3
- Eml4/Alk -> Jak1/Jak2/Jak3; Pik3cd group
- Eml4/Alk -> Kras/Hras/Nras (indirect effect)
- Rassf5 --- Rassf1
- Hgf -> Met
- Met -> Grb2
- Fgf1 group (Fgf1, Fgf2, Fgf9, Fgf6, Fgf7, Fgf10, Fgf22, Fgf16, Fgf5, Fgf20, Fgf8, Fgf17, Fgf18, Fgf4, Fgf3, Fgf19, Fgf21, Fgf23) -> Fgfr1 group (Fgfr1, Fgfr2, Fgfr3, Fgfr4)
- Fgfr1 group -> Grb2
- Ntrk1 group (Ntrk1, Tpm3, Tpr, Tfg) ..> Kras/Hras/Nras
- Ret/Ccdc6/Ncoa4 ..> Kras/Hras/Nras
- Rassf1 -/- Kras/Hras/Nras
- Dapk1/Dapk3/Dapk2 -/- Mapk3/Mapk1
- Pax8/Pparg --- Rxra/Rxrb/Rxrg
- Estradiol-17beta --- the complex of Ncoa1/Ncoa3 + Fos/Jun/Sp1 + Esr1/Esr2
- the complex of Ncoa1/Ncoa3 + Fos/Jun/Sp1 + Esr1/Esr2 => Ccnd1; Myc; Ppard
- Zbtb16/Rara => Jup; Ccna1/Ccna2
- Jup => Ppard; Myc; Ccnd1
- Jup --- Tcf7 group
- Pml/Rara -| Spi1
- Pml/Rara => Jup; Ccna1/Ccna2
- Spi1 -/- Csf3r; 103750113 [CSF2RA]; Csf1r
- Runx1/Runx1t1 -| Spi1; Cebpa
- Runx1/Runx1t1 => Jup
- Runx1/Runx1t1 -/- Csf1r
- Cebpa -/- Csf3r; Il6; E2f1/E2f2/E2f3; Myc
- Runx1 -/- Csf1r
- Eml4/Alk -> Plcg1/Plcg2/103725694 [PLCG2]
- Retinoate/9-cis-Retinoic acid -/- the complex of Rarb + Rxra/Rxrb/Rxrg
- Estradiol-17beta --- Esr1/Esr2

## Genes
- Notch4 (103724403): notch 4 [K20996]
- Nos2 (103724501): nitric oxide synthase 2 [K13241; EC 1.14.13.39]
- Il12b (103724546): interleukin 12B [K05425]
- Rps6ka5 (103724612): ribosomal protein S6 kinase A5 [K04445; EC 2.7.11.1]
- Calm1 (103724616): calmodulin 1 [K02183]
- 103724646: guanine nucleotide-binding protein G(i) subunit alpha-2-like [K04630]
- Gng8 (103724710): G protein subunit gamma 8 [K04544]
- Calm3 (103724738): calmodulin 3 [K02183]
- Wnt3 (103724772): Wnt family member 3 [K00312]
- Wnt9b (103724773): Wnt family member 9B [K01064]
- Bbc3 (103724866): BCL2 binding component 3 [K10132]
- Ifngr1 (103724895): interferon gamma receptor 1 [K05132]
- 103724966: endoplasmin-like [K09487]
- Rela (103724994): RELA proto-oncogene, NF-kB subunit [K04735]
- Plekhg5 (103725130): pleckstrin homology and RhoGEF domain containing G5 [K19464]
- Cdk6 (103725210): cyclin dependent kinase 6 [K02091; EC 2.7.11.22]
- Gngt1 (103725217): G protein subunit gamma transducin 1 [K04548]
- Gng11 (103725218): G protein subunit gamma 11 [K04546]
- Fzd1 (103725249): frizzled class receptor 1 [K02432]
- Zbtb17 (103725326): zinc finger and BTB domain containing 17 [K10500]
- Casp9 (103725336): caspase 9 [K04399; EC 3.4.22.62]
- Dcc (103725530): DCC netrin 1 receptor [K06765]
- Bmp2 (103725543): bone morphogenetic protein 2 [K21283]
- Rps6kb2 (103725586): ribosomal protein S6 kinase B2 [K04688; EC 2.7.11.1]
- 103725597: glutathione S-transferase P [K23790; EC 2.5.1.18]
- 103725694: 1-phosphatidylinositol 4,5-bisphosphate phosphodiesterase gamma-2-like [K05859; EC 3.1.4.11]
- Msh6 (103725738): mutS homolog 6 [K08737]
- Msh2 (103725741): mutS homolog 2 [K08735]
- Calm2 (103725745): calmodulin 2 [K02183]
- Epas1 (103725756): endothelial PAS domain protein 1 [K09095]
- Ccnd3 (103725891): cyclin D3 [K10152]
- Tgfa (103725901): transforming growth factor alpha [K08774]
- Rassf5 (103725938): Ras association domain family member 5 [K08015]
- Braf (103726107): B-Raf proto-oncogene, serine/threonine kinase [K04365; EC 2.7.11.1]
- Kng1 (103726185): kininogen 1 [K03898]
- Mapk3 (103726390): mitogen-activated protein kinase 3 [K04371; EC 2.7.11.24]
- Kitlg (103726473): KIT ligand [K05461]
- Rac1 (103726484): ras-related C3 botulinum toxin substrate 1 (rho family, small GTP binding protein Rac1) [K04392]
- Ikbkb (103726621): inhibitor of nuclear factor kappa B kinase subunit beta [K07209; EC 2.7.11.10]
- Smad4 (103726635): SMAD family member 4 [K04501]
- Ptgs2 (103726651): prostaglandin-endoperoxide synthase 2 [K11987; EC 1.14.99.1]
- Tpr (103726654): translocated promoter region, nuclear basket protein [K09291]
- Lamc2 (103726677): laminin subunit gamma 2 [K06246]
- Lamc1 (103726706): laminin subunit gamma 1 [K05635]
- Lpar6 (103726741): lysophosphatidic acid receptor 6 [K04273]
- Rb1 (103726779): RB transcriptional corepressor 1 [K06618]
- Lpar2 (103726831): lysophosphatidic acid receptor 2 [K04291]
- Pik3r2 (103726879): phosphoinositide-3-kinase regulatory subunit 2 [K02649]
- Jak3 (103726892): Janus kinase 3 [K11218; EC 2.7.10.2]
- F2rl3 (103726912): F2R like thrombin/trypsin receptor 3 [K04236]
- Il12rb1 (103726945): interleukin 12 receptor subunit beta 1 [K05063]
- Traf5 (103727039): TNF receptor associated factor 5 [K09849]
- Lamb3 (103727074): laminin subunit beta 3 [K06244]
- Fgf9 (103727190): fibroblast growth factor 9 [K04358]
- Brca2 (103727209): BRCA2, DNA repair associated [K08775]
- Flt3 (103727235): fms related tyrosine kinase 3 [K05092; EC 2.7.10.1]
- Il2ra (103727306): interleukin 2 receptor subunit alpha [K05068]
- Il15ra (103727307): interleukin 15 receptor subunit alpha [K05074]
- 103727361: glutathione S-transferase alpha-3 [K00799; EC 2.5.1.18]
- 103727363: glutathione S-transferase-like [K00799; EC 2.5.1.18]
- 103727364: glutathione S-transferase alpha-3-like [K00799; EC 2.5.1.18]
- 103727380: glutathione S-transferase A6 [K00799; EC 2.5.1.18]
- 103727382: glutathione S-transferase alpha-3-like [K00799; EC 2.5.1.18]
- Rasgrp1 (103727451): RAS guanyl releasing protein 1 [K04350]
- Gnb3 (103727502): G protein subunit beta 3 [K07825]
- Lpar5 (103727518): lysophosphatidic acid receptor 5 [K08390]
- Fgf6 (103727544): fibroblast growth factor 6 [K04358]
- Fgf23 (103727545): fibroblast growth factor 23 [K22428]
- Ccnd2 (103727547): cyclin D2 [K10151]
- Traf3 (103727622): TNF receptor associated factor 3 [K03174]
- Hsp90aa1 (103727631): heat shock protein 90 alpha family class A member 1 [K04079]
- Bdkrb2 (103727666): bradykinin receptor B2 [K03916]
- Bdkrb1 (103727686): bradykinin receptor B1 [K03915]
- Fn1 (103727691): fibronectin 1 [K05717]
- Lamc3 (103727706): laminin subunit gamma 3 [K06247]
- Abl1 (103727721): ABL proto-oncogene 1, non-receptor tyrosine kinase [K06619; EC 2.7.10.2]
- Wnt6 (103727729): Wnt family member 6 [K00445]
- Wnt10a (103727730): Wnt family member 10A [K01357]
- Col4a4 (103727826): collagen type IV alpha 4 chain [K06237]
- Col4a3 (103727827): collagen type IV alpha 3 chain [K06237]
- Smad2 (103727836): SMAD family member 2 [K04500]
- Cbl (103727895): Cbl proto-oncogene [K04707; EC 2.3.2.27]
- Arhgef12 (103727935): Rho guanine nucleotide exchange factor 12 [K07532]
- Hey1 (103727947): hes related family bHLH transcription factor with YRPW motif 1 [K09091]
- Il7 (103727963): interleukin 7 [K05431]
- Nfkb1 (103728077): nuclear factor kappa B subunit 1 [K02580]
- Prkacb (103728095): protein kinase cAMP-activated catalytic subunit beta [K04345; EC 2.7.11.11]
- Gng5 (103728101): G protein subunit gamma 5 [K04542]
- Lpar3 (103728104): lysophosphatidic acid receptor 3 [K04294]
- Itgav (103728788): integrin subunit alpha V [K06487]
- Tgfb2 (103728817): transforming growth factor beta 2 [K13376]
- Rock1 (103728977): Rho associated coiled-coil containing protein kinase 1 [K04514; EC 2.7.11.39]
- Arnt (103729101): aryl hydrocarbon receptor nuclear translocator [K09097]
- Mitf (103729150): melanogenesis associated transcription factor [K09455]
- 103729179: glutathione S-transferase theta-1-like [K00799; EC 2.5.1.18]
- Jag1 (103729189): jagged 1 [K06052]
- 103729208: calmodulin-alpha-like [K02183]
- Fgfr2 (103729272): fibroblast growth factor receptor 2 [K05093; EC 2.7.10.1]
- Ncoa3 (103729385): nuclear receptor coactivator 3 [K11256; EC 2.3.1.48]
- Ednra (103729397): endothelin receptor type A [K04197]
- Runx1t1 (103729546): RUNX1 translocation partner 1 [K10053]
- Prkcg (103729666): protein kinase C gamma [K19663; EC 2.7.11.13]
- Lama2 (103729744): laminin subunit alpha 2 [K05637]
- Skp1 (103729775): S-phase kinase associated protein 1 [K03094]
- Tcf7 (103729786): transcription factor 7 (T-cell specific, HMG-box) [K02620]
- Fzd3 (103729990): frizzled class receptor 3 [K02329]
- Adcy7 (103730120): adenylate cyclase 7 [K08047; EC 4.6.1.1]
- Pik3r3 (103730305): phosphoinositide-3-kinase regulatory subunit 3 [K02649]
- Txnrd3 (103730360): thioredoxin reductase 3 [K22182; EC 1.8.1.9]
- Wnt7a (103730373): Wnt family member 7A [K00572]
- Traf4 (103730465): TNF receptor associated factor 4 [K09848]
- Crk (103730505): CRK proto-oncogene, adaptor protein [K04438]
- Wnt16 (103730604): Wnt family member 16 [K01558]
- 103730663: cyclin-dependent kinase inhibitor 2A [K06621]
- Cdkn2b (103730664): cyclin dependent kinase inhibitor 2B [K04685]
- Hgf (103730723): hepatocyte growth factor [K05460]
- Hsp90ab1 (103730766): heat shock protein 90 alpha family class B member 1 [K04079]
- Vegfa (103730772): vascular endothelial growth factor A [K05448]
- Bcl2l1 (103731080): BCL2 like 1 [K04570]
- Rara (103731122): retinoic acid receptor alpha [K08527]
- Ikbkg (103731232): inhibitor of nuclear factor kappa B kinase subunit gamma [K07210]
- Cul1 (103731381): cullin 1 [K03347]
- Gnb5 (103731407): G protein subunit beta 5 [K04539]
- Sos2 (103731514): SOS Ras/Rho guanine nucleotide exchange factor 2 [K03099]
- Birc2 (103731538): baculoviral IAP repeat-containing protein 2 [K16060]
- 103731579: interstitial collagenase A-like [K01388; EC 3.4.24.7]
- Notch3 (103731622): notch 3 [K20995]
- 103731654: interferon alpha-13-like [K05414]
- 103731678: interstitial collagenase-like [K01388; EC 3.4.24.7]
- Mmp2 (103731682): matrix metallopeptidase 2 [K01398; EC 3.4.24.24]
- Mecom (103731713): MDS1 and EVI1 complex locus protein EVI1 [K04462; EC 2.1.1.367]
- Pld1 (103731722): phospholipase D1 [K01115; EC 3.1.4.4]
- Tcf7l2 (103731749): transcription factor 7 like 2 [K04491]
- Casp7 (103731752): caspase 7 [K04397; EC 3.4.22.60]
- Mlh1 (103731918): mutL homolog 1 [K08734]
- Ccna1 (103731982): cyclin A1 [K06627]
- Notch2 (103732001): notch 2 [K20994]
- Lamb4 (103732167): laminin subunit beta 4 [K06245]
- Lamb1 (103732168): laminin subunit beta 1 [K05636]
- Gnai1 (103732220): G protein subunit alpha i1 [K04630]
- Gli2 (103732312): GLI family zinc finger 2 [K16798]
- Ralb (103732313): RAS like proto-oncogene B [K07835]
- Fgfr4 (103732354): fibroblast growth factor receptor 4 [K05095; EC 2.7.10.1]
- Jak1 (103732475): Janus kinase 1 [K11217; EC 2.7.10.2]
- Lpar1 (103732526): lysophosphatidic acid receptor 1 [K04289]
- Gng10 (103732533): G protein subunit gamma 10 [K04545]
- 103732546: interferon alpha-13-like [K05414]
- Dvl3 (103732646): dishevelled segment polarity protein 3 [K02353]
- Grb2 (103732729): growth factor receptor bound protein 2 [K04364]
- Edn1 (103732886): endothelin 1 [K16366]
- Mtor (103732897): mechanistic target of rapamycin [K07203; EC 2.7.11.1]
- Fgf7 (103733041): fibroblast growth factor 7 [K04358]
- Pik3cd (103733121): phosphatidylinositol-4,5-bisphosphate 3-kinase catalytic subunit delta [K00922; EC 2.7.1.153]
- Frat1 (103733205): FRAT1, WNT signaling pathway regulator [K03069]
- Frat2 (103733235): FRAT2, WNT signaling pathway regulator [K03096]
- Apaf1 (103733246): apoptotic peptidase activating factor 1 [K02084]
- Csf3r (103733325): colony stimulating factor 3 receptor [K05061]
- Epo (103733506): erythropoietin [K05437]
- Gnb2 (103733509): G protein subunit beta 2 [K04537]
- Igf1 (103733723): insulin like growth factor 1 [K05459]
- Hdac2 (103733778): histone deacetylase 2 [K06067; EC 3.5.1.98]
- Ret (103733801): ret proto-oncogene [K05126; EC 2.7.10.1]
- Zbtb16 (103733862): zinc finger and BTB domain containing 16 [K10055]
- Nfkbia (103734016): NFKB inhibitor alpha [K04734]
- Fgf10 (103734036): fibroblast growth factor 10 [K04358]
- Itga2 (103734059): integrin subunit alpha 2 [K06481]
- Dapk1 (103734199): death associated protein kinase 1 [K08803; EC 2.7.11.1]
- Rarb (103734263): retinoic acid receptor beta [K08528]
- 103734295: glutathione S-transferase theta-4 [K00799; EC 2.5.1.18]
- 103734296: glutathione S-transferase theta-2-like [K00799; EC 2.5.1.18]
- Kit (103734391): KIT proto-oncogene receptor tyrosine kinase [K05091; EC 2.7.10.1]
- Pdgfra (103734393): platelet derived growth factor receptor alpha [K04363; EC 2.7.10.1]
- Gnaq (103734421): guanine nucleotide-binding protein G(q) subunit alpha [K04634]
- Mgst1 (103734428): microsomal glutathione S-transferase 1 [K00799; EC 2.5.1.18]
- Traf1 (103734496): TNF receptor associated factor 1 [K03172]
- Epor (103734578): erythropoietin receptor [K05079]
- Cxcr4 (103734615): C-X-C motif chemokine receptor 4 [K04189]
- Nqo1 (103734696): NAD(P)H dehydrogenase [quinone] 1 [K00355; EC 1.6.5.2]
- Bcr (103734698): BCR, RhoGEF and GTPase activating protein [K08878; EC 2.7.11.1]
- 103734703: NAD(P)H dehydrogenase [quinone] 1-like [K00355; EC 1.6.5.2]
- Cul2 (103734786): cullin 2 [K03870]
- Xiap (103734850): X-linked inhibitor of apoptosis [K04725; EC 2.3.2.27]
- Cdh1 (103734864): cadherin 1 [K05689]
- Wnt2b (103734912): Wnt family member 2B [K00182]
- Nras (103734938): neuroblastoma RAS viral oncogene homolog [K07828]
- Camk2b (103734983): calcium/calmodulin dependent protein kinase II beta [K04515; EC 2.7.11.17]
- Ncoa4 (103735006): nuclear receptor coactivator 4 [K09289]
- Mapk8 (103735023): mitogen-activated protein kinase 8 [K04440; EC 2.7.11.24]
- Ctnna1 (103735149): catenin alpha 1 [K05691]
- Apc (103735168): APC, WNT signaling pathway regulator [K02085]
- Wnt8a (103735176): Wnt family member 8A [K00714]
- Plcb1 (103735195): phospholipase C beta 1 [K05858; EC 3.1.4.11]
- Adcy2 (103735350): adenylate cyclase 2 [K08042; EC 4.6.1.1]
- Lama1 (103735414): laminin subunit alpha 1 [K05637]
- Ralbp1 (103735424): ralA binding protein 1 [K08773]
- Jup (103735869): junction plakoglobin [K10056]
- Stat5b (103735893): signal transducer and activator of transcription 5B [K11224]
- Stat5a (103735895): signal transducer and activator of transcription 5A [K11223]
- Stat3 (103735896): signal transducer and activator of transcription 3 [K04692]
- Ctnna3 (103735958): catenin alpha 3 [K05691]
- Fzd7 (103736031): frizzled class receptor 7 [K02432]
- Fgf1 (103736084): fibroblast growth factor 1 [K18496]
- 103736148: interferon alpha-12-like [K05414]
- Stat4 (103736155): signal transducer and activator of transcription 4 [K11222]
- Stat1 (103736156): signal transducer and activator of transcription 1 [K11220]
- 103736271: breakpoint cluster region protein [K08878; EC 2.7.11.1]
- Eml4 (103736385): echinoderm microtubule associated protein like 4 [K15420]
- Runx1 (103736431): runt related transcription factor 1 [K08367]
- Ifngr2 (103736453): interferon gamma receptor 2 [K05133]
- 103736454: interferon receptor 1 [K05130]
- Ifnar2 (103736458): interferon alpha and beta receptor subunit 2 [K05131]
- Polk (103736569): DNA polymerase kappa [K03511; EC 2.7.7.7]
- Heyl (103736697): hes related family bHLH transcription factor with YRPW motif-like [K09091]
- Kras (103736717): KRAS proto-oncogene, GTPase [K07827]
